# Mismatch repair - Mumia qirimensis
KEGG pathway mqr03430
Organism: Mumia qirimensis (Prokaryotes > Bacteria > Actinomycetota > Mumia)
Projected from a reference pathway through KEGG orthologs, so not all of it need apply to this organism.
Only part of this genome's gene assignments is listed here.
Class: Genetic Information Processing > Replication and repair

Genes
- ligA (AB3M34_14795): DNA ligase (NAD+) [K01972; EC 6.5.1.2]
- dnaE (AB3M34_09235): DNA polymerase III subunit alpha [K02337; EC 2.7.7.7]
- dnaN (AB3M34_00010): DNA polymerase III subunit beta [K02338; EC 2.7.7.7]
- holA (AB3M34_08120): DNA polymerase III subunit delta [K02340; EC 2.7.7.7]
- AB3M34_04250: exonuclease domain-containing protein [K02342; EC 2.7.7.7]
- AB3M34_08890: DEDD exonuclease domain-containing protein [K02342; EC 2.7.7.7]
- AB3M34_01300: DNA polymerase III subunit gamma and tau [K02343; EC 2.7.7.7]
- xseA (AB3M34_05850): exodeoxyribonuclease VII large subunit [K03601; EC 3.1.11.6]
- AB3M34_06440: UvrD-helicase domain-containing protein [K03657; EC 5.6.2.4]
- pcrA (AB3M34_18140): DNA helicase PcrA [K03657; EC 5.6.2.4]
